Ligases: forming carbon-nitrogen bonds (EC 6.3) in the metabolic network rhea_METTH of Methanothermobacter thermautotrophicus (strain ATCC 29096 / DSM 1053 / JCM 10044 / NBRC 100330 / Delta H) (Methanobacterium thermoautotrophicum)

- glutamine synthetase: ADP + H(+) + L-glutamine + phosphate <=> ATP + NH4(+) + L-glutamate [generic compartment 1]. Genes: glnA. EC 6.3.1.2
- phosphoribosylformylglycinamidine cyclo-ligase: 5-amino-1-(5-phospho-beta-D-ribosyl)imidazole + ADP + H(+) + phosphate <=> 2-formamido-N(1)-(5-O-phospho-beta-D-ribosyl)acetamidine + ATP [generic compartment 1]. Genes: purM. EC 6.3.3.1
- asparaginyl-tRNA synthase (glutamine-hydrolyzing): L-aspartyl-tRNA(Asn) + ATP + L-glutamine + H2O <=> ADP + L-glutamate + L-Asparaginyl-tRNA(Asn) + phosphate [generic compartment 1]. Genes: gatB. EC 6.3.5.6
- phosphoribosylformylglycinamidine synthase: N(2)-formyl-N(1)-(5-phospho-beta-D-ribosyl)glycinamide + ATP + L-glutamine + H2O <=> ADP + 2-formamido-N(1)-(5-O-phospho-beta-D-ribosyl)acetamidine + H(+) + L-glutamate + phosphate [generic compartment 1]. Genes: purQ or purL or purS. EC 6.3.5.3
- glutaminyl-tRNA synthase (glutamine-hydrolyzing): L-glutamyl-tRNA(Gln) + ATP + L-glutamine + H2O <=> ADP + L-glutamate + L-Glutaminyl-tRNA(Gln) + phosphate [generic compartment 1]. Genes: gatA or gatB or gatD or gatE. EC 6.3.5.7
- Ni-sirohydrochlorin a,c-diamide reductive cyclase: 3 AH2 + dihydrocorphinate + ATP + H2O <=> ADP + 15,17(3)-seco-F430-17(3)-acid + 3 A + phosphate [generic compartment 1]. Genes: cfbD. EC 6.3.3.7
- 7-cyano-7-deazaguanine synthase: ADP + H(+) + 7-cyano-7-carbaguanine + phosphate + H2O <=> ATP + NH4(+) + 7-carboxy-7-carbaguanine [generic compartment 1]. Genes: queC. EC 6.3.4.20
- GMP synthase (glutamine-hydrolyzing): GMP + diphosphate + AMP + 2 H(+) + L-glutamate <=> XMP + ATP + L-glutamine + H2O [generic compartment 1]. Genes: MTH_RS03320 or guaA. EC 6.3.5.2
- NAD(+) synthase: deamido-NAD(+) + ATP + NH4(+) <=> diphosphate + NAD(+) + AMP + H(+) [generic compartment 1]. Genes: MTH_RS07210. EC 6.3.1.5
- phosphoribosylamine--glycine ligase: N(1)-(5-phospho-beta-D-ribosyl)glycinamide + ADP + H(+) + phosphate <=> 5-phospho-beta-D-ribosylamine + ATP + glycine [generic compartment 1]. Genes: purD. EC 6.3.4.13
- CTP synthase (glutamine hydrolyzing): UTP + ATP + NH4(+) <=> CTP + ADP + 2 H(+) + phosphate [generic compartment 1]. Genes: pyrG. EC 6.3.4.2
- formate--phosphoribosylaminoimidazolecarboxamide ligase: 5-amino-1-(5-phospho-beta-D-ribosyl)imidazole-4-carboxamide + ATP + formate <=> 5-formamido-1-(5-phospho-D-ribosyl)imidazole-4-carboxamide + ADP + phosphate [generic compartment 1]. Genes: MTH_RS05715. EC 6.3.4.23
- CTP synthase (glutamine hydrolyzing): UTP + ATP + L-glutamine + H2O <=> CTP + ADP + 2 H(+) + L-glutamate + phosphate [generic compartment 1]. Genes: pyrG. EC 6.3.4.2
- cobyrinate a,c-diamide synthase (glutamine-hydrolyzing): 2 ADP + Cob(II)yrinate diamide + 2 H(+) + 2 L-glutamate + 2 phosphate <=> 2 ATP + cob(II)yrinate + 2 L-glutamine + 2 H2O [generic compartment 1]. Genes: cfbB. EC 6.3.5.11
- argininosuccinate synthase: diphosphate + AMP + Argininosuccinic acid <=> L-aspartate + ATP + L-citrulline [generic compartment 1]. Genes: MTH_RS05985. EC 6.3.4.5
- Ni-sirohydrochlorin a,c-diamide synthase: 2 ADP + dihydrocorphinate + 4 H(+) + 2 L-glutamate + 2 phosphate <=> pyrrocorphinate + 2 ATP + 2 L-glutamine + 2 H2O [generic compartment 1]. Genes: cfbB. EC 6.3.5.12
- phosphoribosylaminoimidazolesuccinocarboxamide synthase: (2S)-2-[5-amino-1-(5-phospho-beta-D-ribosyl)imidazole-4-carboxamido]succinate + ADP + 2 H(+) + phosphate <=> L-aspartate + ATP + 5-amino-1-(5-phospho-D-ribosyl)imidazole-4-carboxylate [generic compartment 1]. Genes: purC. EC 6.3.2.6
- coenzyme F420-0:L-glutamate ligase: GDP + oxidized coenzyme F420-1 + H(+) + phosphate <=> GTP + oxidized coenzyme F420-0 + L-glutamate [generic compartment 1]. Genes: cofE. EC 6.3.2.31
- coenzyme F420-1:gamma-L-glutamate ligase: GDP + oxidized coenzyme F420-2 + H(+) + phosphate <=> GTP + oxidized coenzyme F420-1 + L-glutamate [generic compartment 1]. Genes: cofE. EC 6.3.2.34
- adenylosuccinate synthase: IMP + GTP + L-aspartate + 2 H(+) <=> GDP + N6-(1,2-Dicarboxyethyl)-AMP + phosphate [generic compartment 1]. Genes: MTH_RS02860. EC 6.3.4.4
- carbamoyl-phosphate synthase (glutamine-hydrolyzing): hydrogencarbonate + 2 ATP + L-glutamine + H2O <=> 2 ADP + carbamoyl phosphate + 2 H(+) + L-glutamate + phosphate [generic compartment 1]. Genes: carA or MTH_996/MTH_997. EC 6.3.5.5, 6.3.4.16
- carbamoyl-phosphate synthase (ammonia): hydrogencarbonate + 2 ATP + NH4(+) <=> 2 ADP + carbamoyl phosphate + 2 H(+) + phosphate [generic compartment 1]. Genes: MTH_996/MTH_997. EC 6.3.4.16, 6.3.5.5
